A KEGG organism pathway
Organism: Streptomyces gilvosporeus (Prokaryotes > Bacteria > Actinomycetota > Streptomyces)
Projected from a reference pathway through KEGG orthologs, so not all of it need apply to this organism.

Reactions
  Cholesterol => Cholest-4-en-3-one. Cholesterol + Oxygen <=> Cholest-4-en-3-one + Hydrogen peroxide (R01459, EC 1.1.3.6). Catalysed by cholesterol oxidase: B1H19_05040, B1H19_24985.
  Cholest-4-en-3-one => Delta4-Dafachronic acid. Cholest-4-en-3-one + 6 Reduced ferredoxin + 6 H+ + 3 Oxygen <=> Delta4-Dafachronic acid + 6 Oxidized ferredoxin + 4 H2O (R11357, EC 1.14.15.29). Catalysed by cholest-4-en-3-one 26-monooxygenase: B1H19_13495.
  3-Hydroxy-9,10-secoandrosta-1,3,5(10)-triene-9,17-dione => 3,4-Dihydroxy-9,10-secoandrosta-1,3,5(10)-triene-9,17-dione. 3-Hydroxy-9,10-secoandrosta-1,3,5(10)-triene-9,17-dione + Reduced FMN + Oxygen <=> 3,4-Dihydroxy-9,10-secoandrosta-1,3,5(10)-triene-9,17-dione + FMN + H2O (R09819, EC 1.14.14.12). Catalysed by 3-hydroxy-9,10-secoandrosta-1,3,5(10)-triene-9,17-dione monooxygenase reductase component: B1H19_18135.
  3-[(3aS,4S,7aS)-7a-Methyl-1,5-dioxo-octahydro-1H-inden-4-yl]propanoate => 3-[(3aS,4S,7aS)-7a-Methyl-1,5-dioxo-octahydro-1H-inden-4-yl]propanoyl-CoA. ATP + 3-[(3aS,4S,7aS)-7a-Methyl-1,5-dioxo-octahydro-1H-inden-4-yl]propanoate + CoA <=> AMP + Diphosphate + 3-[(3aS,4S,7aS)-7a-Methyl-1,5-dioxo-octahydro-1H-inden-4-yl]propanoyl-CoA (R10769, EC 6.2.1.41). Catalysed by HIP---CoA ligase: B1H19_18045.

The pathway described above: Steroid degradation - Streptomyces gilvosporeus
KEGG pathway sgv00984
Class: Metabolism > Xenobiotics biodegradation and metabolism
